MapMan bin: Photosynthesis > photophosphorylation > photosystem II > PS-II complex > component PsbY
Species: Trifolium pratense
Database: MapMan bin assignment (PLAZA 5.0)
Identifier: 1.1.1.2.13
Parent bin: Photosynthesis > photophosphorylation > photosystem II > PS-II complex

Genes assigned to this bin (2):
- TPR.G35846
- TPR.G6278
